Organism: Lasius niger. Proteins placed by automatic annotation (unreviewed entries).

Sub-pathway: L-cysteine from L-homocysteine and L-serine
Step 1 of 2: cystathionine beta-synthase (EC 4.2.1.22). Genes: RF55_4225 (A0A0J7KYD6)
  L-homocysteine + L-serine = L,L-cystathionine + H2O [RHEA:10112]

Not placed at a step:
Other members. Genes: RF55_15910 (A0A0J7K5F3), RF55_15448 (A0A0J7K5Z2), RF55_371 (A0A0J7LAH9)

Pathway: L-cysteine biosynthesis (amino-acid biosynthesis) in Lasius niger.
